# Nicotinate and nicotinamide metabolism - Acinetobacter chenhuanii
KEGG pathway achu00760
Organism: Acinetobacter chenhuanii (Prokaryotes > Bacteria > other Gammaproteobacteria > Acinetobacter)
Derived from the reference map by orthology, which does not show that the pathway is active here.
Only part of this genome's gene assignments is listed here.
Class: Metabolism > Metabolism of cofactors and vitamins

## Reactions
* Iminoaspartate => Quinolinate. Quinolinate + 2 H2O + Orthophosphate <=> Iminoaspartate + Glycerone phosphate (R04292, EC 2.5.1.72). Catalysed by quinolinate synthase: nadA (ABLB96_06035).
* Nicotinate D-ribonucleotide <=> Nicotinate. Nicotinate D-ribonucleotide + Diphosphate + ADP + Orthophosphate <=> Nicotinate + 5-Phospho-alpha-D-ribose 1-diphosphate + ATP + H2O + H+ (R01724, EC 6.3.4.21). Catalysed by nicotinate phosphoribosyltransferase: pncB (ABLB96_02110).
* Nicotinate D-ribonucleotide => Nicotinate D-ribonucleoside. Nicotinate D-ribonucleotide + H2O <=> Nicotinate D-ribonucleoside + Orthophosphate (R03346, EC 3.1.3.5). Catalysed by 5'/3'-nucleotidase: surE (ABLB96_15585).
* Deamino-NAD+ => Nicotinate D-ribonucleotide. Deamino-NAD+ + H2O <=> AMP + Nicotinate D-ribonucleotide (R03004, EC 3.6.1.22, 3.6.1.9). Catalysed by NAD+ diphosphatase: nudC (ABLB96_07915); nucleoside triphosphate diphosphatase: mazG (ABLB96_05630).
* Nicotinamide => Nicotinate. Nicotinamide + H2O <=> Nicotinate + Ammonia (R01268, EC 3.5.1.19). Catalysed by nicotinamidase/pyrazinamidase: pncA (ABLB96_02325).
* NAD+ => Nicotinamide D-ribonucleotide. NAD+ + H2O <=> AMP + Nicotinamide D-ribonucleotide (R00103, EC 3.6.1.22, 3.6.1.9). Catalysed by NAD+ diphosphatase: nudC; nucleoside triphosphate diphosphatase: mazG.
* Nicotinamide D-ribonucleotide <=> Nicotinamide. Nicotinamide D-ribonucleotide + Diphosphate <=> Nicotinamide + 5-Phospho-alpha-D-ribose 1-diphosphate (R01271, EC 2.4.2.12). Catalysed by nicotinamide phosphoribosyltransferase: ABLB96_11255.
* Nicotinamide D-ribonucleotide => Nicotinamide-beta-riboside. Nicotinamide D-ribonucleotide + H2O <=> Nicotinamide-beta-riboside + Orthophosphate (R02323, EC 3.1.3.5). Catalysed by 5'/3'-nucleotidase: surE.
